Glyoxylate and dicarboxylate metabolism in Roseomonas rosea DSM 14916
Subsystem of EMBL GEMs Roseomonas rosea DSM 14916, a genome-scale metabolic model of Roseomonas rosea DSM 14916. It holds 3 reactions and 6 genes.
The model file names no subsystems; reactions are grouped by the subsystem or pathway that their identifiers have in BiGG, VMH, KEGG or MetaCyc, so a group may be only a fragment of its pathway.

1. Glycolate oxidase (GLYCTO1), EC 1.1.3.15
   Glycolate + O2 → Glyoxylate + Hydrogen peroxide  (cytosol)
   Genes: WP_073135608.1 and WP_073135626.1 and WP_073135628.1

2. Glyoxylate oxidase (GLXO1)
   Glyoxylate + H2O + NAD+ → 2 H+ + NADH + Oxalate  (cytosol)
   Genes: WP_073131905.1 or WP_073134256.1

3. Serine-glyoxilate aminotransferase (SPT_syn), EC 2.6.1.45
   Glyoxylate + L-Serine ⇌ Glycine + Hydroxypyruvate  (cytosol)
   Genes: WP_086062204.1